One subsystem of AGORA2 Paeniclostridium sordellii SSCC26591, a genome-scale metabolic model of Paeniclostridium sordellii SSCC26591, version 2.01: 29 reactions and 27 genes.
Reactions are grouped by the subsystem they have in other AGORA2 strains.

1. 6-phospho-beta-glucosidase, EC 3.2.1.86
   H2O + Salicin 6-phosphate -> 2-(Hydroxymethyl)phenol + D-Glucose 6-phosphate  (cytoplasm)
   Genes: Paeniclostridium_sordellii_SSCC26591__.RAST.CDS.3249 or Paeniclostridium_sordellii_SSCC26591__.RAST.CDS.1138

2. alpha-D-Glucose 6-phosphate ketol-isomerase, EC 5.3.1.9
   D-Glucose 6-phosphate <-> beta-D-glucose 6-phosphate  (cytoplasm)
   Genes: Paeniclostridium_sordellii_SSCC26591__.RAST.CDS.2674

3. beta-D-Glucose 6-phosphate ketol-isomerase, EC 5.3.1.9
   beta-D-glucose 6-phosphate <-> D-Fructose 6-phosphate  (cytoplasm)
   Genes: Paeniclostridium_sordellii_SSCC26591__.RAST.CDS.2674

4. Phosphofructokinase, EC 2.7.1.11
   ATP + D-Fructose 6-phosphate -> ADP + D-Fructose 1,6-bisphosphate + H+  (cytoplasm)
   Genes: Paeniclostridium_sordellii_SSCC26591__.RAST.CDS.2707

5. Fructose-Bisphosphate Aldolase, EC 4.1.2.13
   D-Fructose 1,6-bisphosphate <-> Dihydroxyacetone phosphate + Glyceraldehyde 3-phosphate  (cytoplasm)
   Genes: Paeniclostridium_sordellii_SSCC26591__.RAST.CDS.2987

6. Triose-Phosphate Isomerase, EC 5.3.1.1
   Dihydroxyacetone phosphate <-> Glyceraldehyde 3-phosphate  (cytoplasm)
   Genes: Paeniclostridium_sordellii_SSCC26591__.RAST.CDS.2621

7. Glyceraldehyde-3-Phosphate Dehydrogenase, EC 1.2.1.12, 1.2.1.59
   Glyceraldehyde 3-phosphate + NAD+ + phosphate <-> 3-Phospho-D-glyceroyl phosphate + H+ + NADH  (cytoplasm)
   Genes: Paeniclostridium_sordellii_SSCC26591__.RAST.CDS.2623 or Paeniclostridium_sordellii_SSCC26591__.RAST.CDS.959

8. Phosphoglycerate Kinase, EC 2.7.2.3
   3-Phospho-D-glycerate + ATP <-> 3-Phospho-D-glyceroyl phosphate + ADP  (cytoplasm)
   Genes: Paeniclostridium_sordellii_SSCC26591__.RAST.CDS.2622

9. Fructose-Bisphosphatase, EC 3.1.3.11
   D-Fructose 1,6-bisphosphate + H2O -> D-Fructose 6-phosphate + phosphate  (cytoplasm)
   Genes: Paeniclostridium_sordellii_SSCC26591__.RAST.CDS.34 or Paeniclostridium_sordellii_SSCC26591__.RAST.CDS.1042

10. Glucose-6-Phosphate Isomerase, EC 5.3.1.9
   D-Glucose 6-phosphate <-> D-Fructose 6-phosphate  (cytoplasm)
   Genes: Paeniclostridium_sordellii_SSCC26591__.RAST.CDS.2674

11. Phosphoglucomutase, EC 5.4.2.2, 5.4.2.5, 5.4.2.8
   D-Glucose 1-phosphate <-> D-Glucose 6-phosphate  (cytoplasm)

12. Salicin 6 phosphate glucohydrolase, EC 3.2.1.86
   H2O + Salicin 6-phosphate -> 2-(Hydroxymethyl)phenol + beta-D-glucose 6-phosphate  (cytoplasm)
   Genes: Paeniclostridium_sordellii_SSCC26591__.RAST.CDS.1138 or Paeniclostridium_sordellii_SSCC26591__.RAST.CDS.3249

13. Arbutin 6-phosphate glucohydrolase, EC 3.2.1.86
   Arbutin 6-phosphate + H2O -> D-Glucose 6-phosphate + Hydroquinone  (cytoplasm)
   Genes: Paeniclostridium_sordellii_SSCC26591__.RAST.CDS.1138 or Paeniclostridium_sordellii_SSCC26591__.RAST.CDS.3249

14. Arbutin 6-phosphate glucohydrolase, EC 3.2.1.86
   Arbutin 6-phosphate + H2O -> beta-D-glucose 6-phosphate + Hydroquinone  (cytoplasm)
   Genes: Paeniclostridium_sordellii_SSCC26591__.RAST.CDS.1138 or Paeniclostridium_sordellii_SSCC26591__.RAST.CDS.3249

15. alcohol dehydrogenase (ethanol), EC 1.1.1.1, 1.1.1.71
   Ethanol + NAD+ <-> Acetaldehyde + H+ + NADH  (cytoplasm)
   Genes: Paeniclostridium_sordellii_SSCC26591__.RAST.CDS.1766 or Paeniclostridium_sordellii_SSCC26591__.RAST.CDS.2965

16. Aldehyde Dehydrogenase (Acetaldehyde, NAD), EC 1.2.1.3, 1.2.1.5
   Acetaldehyde + H2O + NAD+ -> Acetate + 2 H+ + NADH  (cytoplasm)
   Genes: Paeniclostridium_sordellii_SSCC26591__.RAST.CDS.499

17. Acetyl Coenzyme A Synthetase, EC 6.2.1.1
   Acetate + ATP + CoA -> Acetyl-CoA + AMP + Diphosphate  (cytoplasm)

18. 6-phospho-beta-glucosidase, EC 3.2.1.86
   6-Phospho-beta-D-glucosyl-(1,4)-D-glucose + H2O -> D-Glucose 6-phosphate + D-glucose  (cytoplasm)
   Genes: Paeniclostridium_sordellii_SSCC26591__.RAST.CDS.1138 or Paeniclostridium_sordellii_SSCC26591__.RAST.CDS.3249

19. aldose 1-epimerase (glucose), reversible, EC 5.1.3.3
   beta D-glucose <-> D-glucose  (cytoplasm)
   Genes: Paeniclostridium_sordellii_SSCC26591__.RAST.CDS.1613

20. Enolase, EC 4.2.1.11
   D-Glycerate 2-phosphate <-> H2O + Phosphoenolpyruvate  (cytoplasm)
   Genes: Paeniclostridium_sordellii_SSCC26591__.RAST.CDS.2619

21. Pyruvate Kinase, EC 2.7.1.40
   ADP + H+ + Phosphoenolpyruvate -> ATP + Pyruvate  (cytoplasm)
   Genes: Paeniclostridium_sordellii_SSCC26591__.RAST.CDS.2706

22. L-Lactate Dehydrogenase, EC 1.1.1.27
   L-lactate + NAD+ <-> H+ + NADH + Pyruvate  (cytoplasm)
   Genes: Paeniclostridium_sordellii_SSCC26591__.RAST.CDS.1605 or Paeniclostridium_sordellii_SSCC26591__.RAST.CDS.2556

23. Pyruvate,phosphate dikinase., EC 2.7.9.1
   ATP + phosphate + Pyruvate -> AMP + H+ + Phosphoenolpyruvate + Diphosphate  (cytoplasm)
   Genes: Paeniclostridium_sordellii_SSCC26591__.RAST.CDS.341

24. fructose-1-phosphate kinase, EC 2.7.1.56
   ATP + D-Fructose 1-phosphate -> ADP + D-Fructose 1,6-bisphosphate + H+  (cytoplasm)
   Genes: Paeniclostridium_sordellii_SSCC26591__.RAST.CDS.899 and Paeniclostridium_sordellii_SSCC26591__.RAST.CDS.990

25. glucose-1-phosphate adenylyltransferase, EC 2.7.7.27
   ATP + D-Glucose 1-phosphate + H+ -> ADP alpha-D-glucoside(2-) + Diphosphate  (cytoplasm)
   Genes: Paeniclostridium_sordellii_SSCC26591__.RAST.CDS.3154 and Paeniclostridium_sordellii_SSCC26591__.RAST.CDS.3153

26. pyruvate dehydrogenase (dihydrolipoamide dehydrogenase), EC 1.8.1.4
   dihydrolipoamide + NAD+ -> H+ + lipoamide + NADH  (cytoplasm)
   Genes: Paeniclostridium_sordellii_SSCC26591__.RAST.CDS.3043

27. Phosphofructokinase, EC 2.7.1.11
   ATP + D-Tagatose 6-phosphate -> ADP + H+ + D-Tagatose 1,6-biphosphate  (cytoplasm)
   Genes: (Paeniclostridium_sordellii_SSCC26591__.RAST.CDS.990 and Paeniclostridium_sordellii_SSCC26591__.RAST.CDS.899) or Paeniclostridium_sordellii_SSCC26591__.RAST.CDS.2707

28. Phosphoglycerate Mutase, EC 5.4.2.1, 5.4.2.11, 5.4.2.12
   D-Glycerate 2-phosphate <-> 3-Phospho-D-glycerate  (cytoplasm)
   Genes: Paeniclostridium_sordellii_SSCC26591__.RAST.CDS.1487 or Paeniclostridium_sordellii_SSCC26591__.RAST.CDS.2620

29. D-Glyceraldehyde:NAD+ Oxidoreductase Ec:1.2.1.3
   D-Glyceraldehyde + H2O + NAD+ <-> D-glycerate + 2 H+ + NADH  (cytoplasm)
   Genes: Paeniclostridium_sordellii_SSCC26591__.RAST.CDS.499

Genes: Paeniclostridium_sordellii_SSCC26591__.RAST.CDS.3249, Paeniclostridium_sordellii_SSCC26591__.RAST.CDS.1138, Paeniclostridium_sordellii_SSCC26591__.RAST.CDS.1766, Paeniclostridium_sordellii_SSCC26591__.RAST.CDS.2965, Paeniclostridium_sordellii_SSCC26591__.RAST.CDS.499, Paeniclostridium_sordellii_SSCC26591__.RAST.CDS.2619, Paeniclostridium_sordellii_SSCC26591__.RAST.CDS.2987, Paeniclostridium_sordellii_SSCC26591__.RAST.CDS.34, Paeniclostridium_sordellii_SSCC26591__.RAST.CDS.1042, Paeniclostridium_sordellii_SSCC26591__.RAST.CDS.899, Paeniclostridium_sordellii_SSCC26591__.RAST.CDS.990, Paeniclostridium_sordellii_SSCC26591__.RAST.CDS.2674, Paeniclostridium_sordellii_SSCC26591__.RAST.CDS.1613, Paeniclostridium_sordellii_SSCC26591__.RAST.CDS.2623, Paeniclostridium_sordellii_SSCC26591__.RAST.CDS.959, Paeniclostridium_sordellii_SSCC26591__.RAST.CDS.3154, Paeniclostridium_sordellii_SSCC26591__.RAST.CDS.3153, Paeniclostridium_sordellii_SSCC26591__.RAST.CDS.1605, Paeniclostridium_sordellii_SSCC26591__.RAST.CDS.2556, Paeniclostridium_sordellii_SSCC26591__.RAST.CDS.3043, Paeniclostridium_sordellii_SSCC26591__.RAST.CDS.2707, Paeniclostridium_sordellii_SSCC26591__.RAST.CDS.2622, Paeniclostridium_sordellii_SSCC26591__.RAST.CDS.1487, Paeniclostridium_sordellii_SSCC26591__.RAST.CDS.2620, Paeniclostridium_sordellii_SSCC26591__.RAST.CDS.341, Paeniclostridium_sordellii_SSCC26591__.RAST.CDS.2706, Paeniclostridium_sordellii_SSCC26591__.RAST.CDS.2621

Subsystem: Glycolysis/gluconeogenesis